MapMan bin: Protein homeostasis > ubiquitin-proteasome system > ubiquitin-fold protein deconjugation > ubiquitin deconjugation > OTU deubiquitinase activities
Species: Sequoiadendron giganteum
Database: MapMan bin assignment (PLAZA 5.0)
Identifier: 19.2.3.1.2
Parent bin: Protein homeostasis > ubiquitin-proteasome system > ubiquitin-fold protein deconjugation > ubiquitin deconjugation
Child terms with annotated genes: Protein homeostasis > ubiquitin-proteasome system > ubiquitin-fold protein deconjugation > ubiquitin deconjugation > OTU deubiquitinase activities > deubiquitinase (OTU1) (1); Protein homeostasis > ubiquitin-proteasome system > ubiquitin-fold protein deconjugation > ubiquitin deconjugation > OTU deubiquitinase activities > deubiquitinase (OTU2) (1); Protein homeostasis > ubiquitin-proteasome system > ubiquitin-fold protein deconjugation > ubiquitin deconjugation > OTU deubiquitinase activities > deubiquitinase (OTU3-4) (3); Protein homeostasis > ubiquitin-proteasome system > ubiquitin-fold protein deconjugation > ubiquitin deconjugation > OTU deubiquitinase activities > deubiquitinase (OTU5) (1); Protein homeostasis > ubiquitin-proteasome system > ubiquitin-fold protein deconjugation > ubiquitin deconjugation > OTU deubiquitinase activities > deubiquitinase (OTU6-12) (2)

Protein homeostasis > ubiquitin-proteasome system > ubiquitin-fold protein deconjugation > ubiquitin deconjugation > OTU deubiquitinase activities > deubiquitinase (OTU1) (1):
SEGI_13679

Protein homeostasis > ubiquitin-proteasome system > ubiquitin-fold protein deconjugation > ubiquitin deconjugation > OTU deubiquitinase activities > deubiquitinase (OTU2) (1):
SEGI_20110

Protein homeostasis > ubiquitin-proteasome system > ubiquitin-fold protein deconjugation > ubiquitin deconjugation > OTU deubiquitinase activities > deubiquitinase (OTU3-4) (3):
SEGI_14312, SEGI_27944, SEGI_28639

Protein homeostasis > ubiquitin-proteasome system > ubiquitin-fold protein deconjugation > ubiquitin deconjugation > OTU deubiquitinase activities > deubiquitinase (OTU5) (1):
SEGI_33648

Protein homeostasis > ubiquitin-proteasome system > ubiquitin-fold protein deconjugation > ubiquitin deconjugation > OTU deubiquitinase activities > deubiquitinase (OTU6-12) (2):
SEGI_03435, SEGI_23809
